Pathway: Teichoic acid biosynthesis - Desulforapulum autotrophicum
KEGG pathway dat00552
Organism: Desulforapulum autotrophicum (Prokaryotes > Bacteria > Thermodesulfobacteriota > Desulforapulum)
The steps and any description are KEGG's general ones. This genome's genes are matched to them by orthology.
Class: Metabolism > Glycan biosynthesis and metabolism

Reactions:
di-trans,poly-cis-Undecaprenyl diphosphate => di-trans,poly-cis-Undecaprenyl phosphate. di-trans,poly-cis-Undecaprenyl diphosphate + H2O <=> di-trans,poly-cis-Undecaprenyl phosphate + Orthophosphate (R05627, EC 3.6.1.27). Catalysed by undecaprenyl-diphosphatase: uppP (HRM2_40590).
CDP-glycerol + 4-O-[(2R)-1-Glycerophospho]-N-acetyl-beta-D-mannosaminyl-(1->4)-N-acetyl-alpha-D-glucosaminyl-diphospho-ditrans,octacis-undecaprenol => PolyGroP-WTA. n CDP-glycerol + 4-O-[(2R)-1-Glycerophospho]-N-acetyl-beta-D-mannosaminyl-(1->4)-N-acetyl-alpha-D-glucosaminyl-diphospho-ditrans,octacis-undecaprenol <=> n CMP + PolyGroP-WTA (R12861, EC 2.7.8.12). Catalysed by CDP-glycerol glycerophosphotransferase: tagB2 (HRM2_18180).
